Pathway: Nitrogen metabolism - Sphingobacterium bambusae
KEGG pathway sbam00910
Organism: Sphingobacterium bambusae (Prokaryotes > Bacteria > Bacteroidota > Sphingobacterium)
The steps and any description are KEGG's general ones. This genome's genes are matched to them by orthology.
Only part of this genome's gene assignments is listed here.
Class: Metabolism > Energy metabolism

Reactions
- Nitrite => Ammonia. Ammonia + 3 NAD+ + 2 H2O <=> Nitrite + 3 NADH + 3 H+ (R00787, EC 1.7.1.15). Catalysed by nitrite reductase (NADH) large subunit: nirB (SCB77_23060); nitrite reductase (NADH) small subunit: nirD (SCB77_23065).
- Ammonia => L-Glutamine. ATP + L-Glutamate + Ammonia <=> ADP + Orthophosphate + L-Glutamine (R00253, EC 6.3.1.2). Catalysed by glutamine synthetase: SCB77_19010.
- L-Glutamate <=> Ammonia. L-Glutamate + NAD+ + H2O <=> 2-Oxoglutarate + Ammonia + NADH + H+ (R00243, EC 1.4.1.3). Catalysed by glutamate dehydrogenase (NAD(P)+): SCB77_11505.
- L-Glutamate <=> Ammonia. L-Glutamate + NADP+ + H2O <=> 2-Oxoglutarate + Ammonia + NADPH + H+ (R00248, EC 1.4.1.13, 1.4.1.3, 1.4.1.4). Catalysed by glutamate dehydrogenase (NAD(P)+): SCB77_11505; glutamate dehydrogenase (NADP+): gdhA (SCB77_22560); glutamate synthase (NADPH) large chain: gltB (SCB77_07955); glutamate synthase (NADPH) small chain: SCB77_07960.
- L-Glutamine => L-Glutamate. 2 L-Glutamate + NADP+ <=> L-Glutamine + 2-Oxoglutarate + NADPH + H+ (R00114, EC 1.4.1.13). Catalysed by glutamate synthase (NADPH) large chain: gltB; glutamate synthase (NADPH) small chain: SCB77_07960.
